MapMan bin: Lipid metabolism > fatty acid biosynthesis > endoplasmic reticulum-localized fatty acid elongase (FAE) system > fatty acid elongation complex > enoyl-CoA reductase (ECR)
Species: Brassica oleracea
Database: MapMan bin assignment (PLAZA 5.0)
Identifier: 5.1.6.1.3
Parent bin: Lipid metabolism > fatty acid biosynthesis > endoplasmic reticulum-localized fatty acid elongase (FAE) system > fatty acid elongation complex

Genes assigned to this bin (2):
- BolC6t37460H
- BolC8t50671H
